Organism: Vibrio sinensis. Proteins placed by automatic annotation (unreviewed entries).

Member: glycine hydroxymethyltransferase (EC 2.1.2.1). Genes: glyA (DZ860_14510, A0A3A6QC06), glyA (DZ860_10000, A0A3A6QM91)
  (6R)-5,10-methylene-5,6,7,8-tetrahydrofolate + glycine + H2O = (6S)-5,6,7,8-tetrahydrofolate + L-serine [RHEA:15481]
Member: methylenetetrahydrofolate reductase (NADH) (EC 1.5.1.54); methylenetetrahydrofolate reductase [NAD(P)H] (EC 1.5.1.20). Genes: DZ860_08050 (A0A3A6QU15)
  (6S)-5-methyl-5,6,7,8-tetrahydrofolate + NAD(+) = (6R)-5,10-methylene-5,6,7,8-tetrahydrofolate + NADH + H(+) [RHEA:19821]
Member: formate--tetrahydrofolate ligase (EC 6.3.4.3). Genes: fhs (DZ860_03440, A0A3A6R458)
  (6S)-5,6,7,8-tetrahydrofolate + formate + ATP = (6R)-10-formyltetrahydrofolate + ADP + phosphate [RHEA:20221]
Member: methylenetetrahydrofolate dehydrogenase (NADP(+)) (EC 1.5.1.5); methenyltetrahydrofolate cyclohydrolase (EC 3.5.4.9). Genes: folD (DZ860_14330, A0A3A6QNB2)
  (6R)-5,10-methylene-5,6,7,8-tetrahydrofolate + NADP(+) = (6R)-5,10-methenyltetrahydrofolate + NADPH [RHEA:22812]
  (6R)-5,10-methenyltetrahydrofolate + H2O = (6R)-10-formyltetrahydrofolate + H(+) [RHEA:23700]

Pathway: tetrahydrofolate interconversion (one-carbon metabolism) in Vibrio sinensis.
